A KEGG organism pathway
Organism: Candidatus Improbicoccus pseudotrichonymphae (Prokaryotes > Bacteria > Clostridia > Improbicoccus)
Genes are placed on KEGG's reference pathway by orthology. The organism may not use every step.

[Reaction sequence 1]
Step 1: Acetyl-CoA <=> Acetyl phosphate. Acetyl-CoA + Orthophosphate <=> CoA + Acetyl phosphate (R00230, EC 2.3.1.8). Catalysed by putative phosphotransacetylase: CfP315_0032.
Step 2: Acetyl phosphate <=> Acetate. ATP + Acetate <=> ADP + Acetyl phosphate (R00315, EC 2.7.2.1). Catalysed by acetate kinase: CfP315_0053.

This pathway is Taurine and hypotaurine metabolism - Candidatus Improbicoccus pseudotrichonymphae.
KEGG pathway ips00430
Class: Metabolism > Metabolism of other amino acids

[Modules complete in this genome]
Phosphate acetyltransferase-acetate kinase pathway, acetyl-CoA => acetate (M00579)
